Other glycan degradation - Mya arenaria (softshell)
KEGG pathway maea00511
Organism: Mya arenaria (softshell) (Eukaryotes > Animals > other Protostomes > Mollusks)
Genes are placed on KEGG's reference pathway by orthology. The organism may not use every step.
Only part of this genome's gene assignments is listed here.
Class: Metabolism > Glycan biosynthesis and metabolism

Genes
- 128238726: alpha-mannosidase [K01191; EC 3.2.1.24]
- 128213018: lysosomal acid glucosylceramidase-like [K01201; EC 3.2.1.45]
- 128215436: putative glucosylceramidase 2 [K01201; EC 3.2.1.45]
- 128232726: lysosomal acid glucosylceramidase-like [K01201; EC 3.2.1.45]
- 128219957: mannosyl-glycoprotein endo-beta-N-acetylglucosaminidase [K01227; EC 3.2.1.96]
- 128227062: beta-galactosidase [K12309; EC 3.2.1.23]
- 128242627: beta-hexosaminidase subunit beta-like isoform X1 [K12373; EC 3.2.1.52]
- 128203749: hexosaminidase [K14459; EC 3.2.1.52]
- 128229079: non-lysosomal glucosylceramidase [K17108; EC 3.2.1.45]
